EMBL GEMs Rickettsia japonica YH: Nucleotide Metabolism
Organism: Rickettsia japonica YH
3 reactions and 3 genes.
The model file names no subsystems; reactions are grouped by the subsystem or pathway that their identifiers have in BiGG, VMH, KEGG or MetaCyc, so a group may be only a fragment of its pathway.

- AMP + Inorganic triphosphate <=> ADP + Diphosphate in the cytosol. Adenylate kinase (Inorganic triphosphate) (EC 2.7.4.3), encoded by RJP_RS05125.
- ATP + Ammonium + UTP => ADP + CTP + 2 H+ + Phosphate in the cytosol. CTP synthase  NH3 (EC 6.3.4.2), encoded by RJP_RS02790.
- H+ + H2O + 5-Methylcytosine <=> Ammonium + Thymine in the cytosol. 5-Methylcytosine aminohydrolase (EC 3.5.4.1), encoded by RJP_RS06550.

Genes: RJP_RS05125, RJP_RS02790, RJP_RS06550